dTMP de novo biosynthesis (mitochondrial)

Organism: Theobroma cacao
Source: CocoaCyc enzyme list, placed on PMN pathways by enzyme name (computationally predicted pathway/genome database)

Reactions in order:
1. a 7,8-dihydrofolate + NADPH + H+ => a tetrahydrofolate + NADP+ (EC 1.5.1.3; DIHYDROFOLATEREDUCT-RXN)
   enzyme: dihydrofolate reductase, encoded by Thecc.08G032100, Thecc.08G066200, Thecc.08G066100, Thecc.08G066300, Thecc.01G093300, Thecc.01G093200, Thecc.05G130900, Thecc.02G081400
   follows step 3
2. L-serine + a tetrahydrofolate <=> glycine + a 5,10-methylenetetrahydrofolate + H2O (EC 2.1.2.1; GLYOHMETRANS-RXN)
   enzyme: 5,10-methylenetetrahydrofolate:glycine hydroxymethyltransferase, encoded by Thecc.01G084500, Thecc.02G089000, Thecc.09G051800, Thecc.09G051600, Thecc.08G075900, Thecc.08G115600, Thecc.04G194900
3. a 5,10-methylenetetrahydrofolate + dUMP => dTMP + a 7,8-dihydrofolate (EC 2.1.1.45; THYMIDYLATESYN-RXN)
   enzyme: thymidylate synthase, encoded by Thecc.08G032100, Thecc.02G081400

Genes (15): Thecc.08G032100, Thecc.08G066200, Thecc.08G066100, Thecc.08G066300, Thecc.01G093300, Thecc.01G093200, Thecc.05G130900, Thecc.02G081400, Thecc.01G084500, Thecc.02G089000, Thecc.09G051800, Thecc.09G051600, Thecc.08G075900, Thecc.08G115600, Thecc.04G194900

Identifier: PWY66-385
Pathway class: Nucleoside and Nucleotide Biosynthesis
Evidence in the reference record: computational
